AMP biosynthesis via de novo pathway in Haloechinothrix alba

Class: Purine metabolism. Proteins placed by automatic annotation (unreviewed entries).

Sub-pathway: AMP from IMP
Step 1 of 2: adenylosuccinate synthase (EC 6.3.4.4). Genes: purA (SAMN06265360_11467, A0A238YA03)
  IMP + L-aspartate + GTP = N(6)-(1,2-dicarboxyethyl)-AMP + GDP + phosphate + 2 H(+) [RHEA:15753]
Step 2 of 2: adenylosuccinate lyase (EC 4.3.2.2). Genes: SAMN06265360_11479 (A0A238Y996)
  (2S)-2-[5-amino-1-(5-phospho-beta-D-ribosyl)imidazole-4-carboxamido]succinate = 5-amino-1-(5-phospho-beta-D-ribosyl)imidazole-4-carboxamide + fumarate [RHEA:23920]
  N(6)-(1,2-dicarboxyethyl)-AMP = fumarate + AMP [RHEA:16853]
